A KEGG organism pathway
Organism: Dolosigranulum pigrum (Prokaryotes > Bacteria > Bacilli > Dolosigranulum)
Derived from the reference map by orthology, which does not show that the pathway is active here.

Genes:
* recJ (FNV33_06125): single-stranded-DNA-specific exonuclease RecJ [K07462; EC 3.1.-.-]
* ssb (FNV33_00265): single-stranded DNA-binding protein [K03111]
* FNV33_02420: single-stranded DNA-binding protein [K03111]
* recF (FNV33_00230): DNA replication/repair protein RecF [K03629]
* recO (FNV33_04875): DNA repair protein RecO [K03584]
* recR (FNV33_01735): recombination protein RecR [K06187]
* recA (FNV33_03405): recombinase RecA [K03553]
* polA (FNV33_04165): DNA polymerase I [K02335; EC 2.7.7.7]
* ruvA (FNV33_03490): Holliday junction branch migration protein RuvA [K03550]
* ruvB (FNV33_03495): Holliday junction branch migration DNA helicase RuvB [K03551; EC 5.6.2.4]
* recG (FNV33_03645): ATP-dependent DNA helicase RecG [K03655; EC 5.6.2.4]
* FNV33_03260: ATP-dependent RecD-like DNA helicase [K03581; EC 3.1.11.5]
* dnaE (FNV33_06275): DNA polymerase III subunit alpha [K02337; EC 2.7.7.7]
* FNV33_04630: PolC-type DNA polymerase III [K03763; EC 2.7.7.7]
* dnaN (FNV33_00220): DNA polymerase III subunit beta [K02338; EC 2.7.7.7]
* dnaX (FNV33_01725): DNA polymerase III subunit gamma/tau [K02343; EC 2.7.7.7]
* holA (FNV33_07755): DNA polymerase III subunit delta [K02340; EC 2.7.7.7]
* holB (FNV33_01750): DNA polymerase III subunit delta' [K02341; EC 2.7.7.7]
* priA (FNV33_03590): primosomal protein N' [K04066; EC 5.6.2.4]

The pathway described above: Homologous recombination - Dolosigranulum pigrum
KEGG pathway dpm03440
Class: Genetic Information Processing > Replication and repair

Homologous recombination (HR) is essential for the accurate repair of DNA double-strand breaks (DSBs), potentially lethal lesions. HR takes place in the late S-G2 phase of the cell cycle and involves the generation of a single-stranded region of DNA, followed by strand invasion, formation of a Holliday junction, DNA synthesis using the intact strand as a template, branch migration and resolution. It is investigated that RecA/Rad51 family proteins play a central role. The breast cancer susceptibility protein Brca2 and the RecQ helicase BLM (Bloom syndrome mutated) are tumor suppressors that maintain genome integrity, at least in part, through HR.
